O-Antigen repeat unit biosynthesis - Mycolicibacterium smegmatis MC2 155
KEGG pathway msb00542
Organism: Mycolicibacterium smegmatis MC2 155 (Prokaryotes > Bacteria > Actinomycetota > Mycolicibacterium)
Projected from a reference pathway through KEGG orthologs, so not all of it need apply to this organism.
Class: Metabolism > Glycan biosynthesis and metabolism

O-antigen is a repetitive glycan polymer synthesized as the most variable part in the lipopolysaccharide (LPS) biosynthesis (map00541). Structural diversity of O-antigen repeat units results from genetic diversity as summarized here for completely sequenced Escherichia coli genomes, many of which are for pathogenic strains.

Genes:
LJ00_24460: UDP-phosphate alpha-N-acetylglucosaminyl 1-phosphate transferase [K02851; EC 2.7.8.33, 2.7.8.35]
